Menaquinone biosynthesis in Muriicola soli

Class: Quinol/quinone metabolism. Proteins placed by automatic annotation (unreviewed entries).

Sub-pathway: menaquinol from 1,4-dihydroxy-2-naphthoate
Step 1 of 2: 1,4-dihydroxy-2-naphthoate polyprenyltransferase (EC 2.5.1.74). Genes: menA (EQY75_07095, A0A411E9C2)
  an all-trans-polyprenyl diphosphate + 1,4-dihydroxy-2-naphthoate + H(+) = a 2-demethylmenaquinol + CO2 + diphosphate [RHEA:26478]
Step 2 of 2: demethylmenaquinone methyltransferase (EC 2.1.1.163). Genes: ubiE (EQY75_02145, A0A411E7F1)
  a 2-demethylmenaquinol + S-adenosyl-L-methionine = a menaquinol + S-adenosyl-L-homocysteine + H(+) [RHEA:42640]

Not placed at a step:
Member: 2-succinyl-5-enolpyruvyl-6-hydroxy-3-cyclohexene-1-carboxylic-acid synthase (EC 2.2.1.9). Genes: menD (EQY75_07115, A0A411EA36)
  isochorismate + 2-oxoglutarate + H(+) = 5-enolpyruvoyl-6-hydroxy-2-succinyl-cyclohex-3-ene-1-carboxylate + CO2 [RHEA:25593]
Member: 1,4-dihydroxy-2-naphthoyl-CoA synthase (EC 4.1.3.36). Genes: menB (EQY75_06350, A0A411EDB1)
  2-succinylbenzoyl-CoA + H(+) = 1,4-dihydroxy-2-naphthoyl-CoA + H2O [RHEA:26562]
